Aminoacyl-tRNA biosynthesis in Erysipelatoclostridium sp2 (metagenomic species pangenome msp_0623)
Subsystem of Gut microbiome atlas model msp_0623, a genome-scale metabolic model of Erysipelatoclostridium sp2 (metagenomic species pangenome msp_0623). It holds 15 reactions.
The model file names no subsystems; reactions are grouped by the subsystem or pathway that their identifiers have in BiGG, VMH, KEGG or MetaCyc, so a group may be only a fragment of its pathway.

1. L-Tyrosine:tRNA(Tyr) ligase (AMP-forming) (rxn06280), EC 6.1.1.1
   ATP + H+ + L-Tyrosine + tRNA(Tyr) → PPi + AMP + L-Tyrosyl-tRNA(Tyr)  (cytosol)

2. L-Alanine:tRNA(Ala) ligase (AMP-forming) (rxn06300), EC 6.1.1.7
   ATP + L-Alanine + H+ + tRNA(Ala) → PPi + AMP + L-Alanyl-tRNA  (cytosol)

3. L-Arginine:tRNA(Arg) ligase (AMP-forming) (rxn06432), EC 6.1.1.19
   ATP + L-Arginine + H+ + tRNA(Arg) → PPi + AMP + L-Arginyl-tRNA  (cytosol)

4. L-Asparagine:tRNA(Asn) ligase (AMP-forming) (rxn06434), EC 6.1.1.22
   ATP + H+ + L-Asparagine + tRNA(Asn) → PPi + AMP + Asn-tRNA(Asn)  (cytosol)

5. L-Cysteine:tRNA(Cys) ligase (AMP-forming) (rxn06435), EC 6.1.1.16
   ATP + H+ + L-Cysteine + tRNA(Cys) → PPi + AMP + L-Cysteinyl-tRNA(Cys)  (cytosol)

6. Glycine:tRNA(Gly) ligase (AMP-forming) (rxn06438), EC 6.1.1.14
   ATP + Glycine + H+ + tRNA(Gly) → PPi + AMP + Glycyl-tRNA(Gly)  (cytosol)

7. L-Isoleucine:tRNA(Ile) ligase (AMP-forming) (rxn06440), EC 6.1.1.5
   ATP + H+ + L-Isoleucine + tRNA(Ile) → PPi + AMP + L-Isoleucyl-tRNA(Ile)  (cytosol)

8. L-Leucine:tRNA(Leu) ligase (AMP-forming) (rxn06441), EC 6.1.1.4
   ATP + H+ + L-Leucine + tRNA(Leu) → PPi + AMP + L-Leucyl-tRNA  (cytosol)

9. L-Methionine:tRNAMet ligase (AMP-forming) (rxn06443), EC 6.1.1.10
   ATP + L-Methionine + H+ + tRNA(Met) → PPi + AMP + L-Methionyl-tRNA  (cytosol)

10. L-Phenylalanine:tRNA(Ala) ligase (AMP-forming) (rxn06444), EC 6.1.1.20
   ATP + L-Phenylalanine + H+ + tRNA(Phe) → PPi + AMP + L-Phenylalanyl-tRNA(Phe)  (cytosol)

11. L-Proline:tRNA(Pro) ligase (AMP-forming) (rxn06445), EC 6.1.1.15
   ATP + H+ + L-Proline + tRNA(Pro) → PPi + AMP + L-Prolyl-tRNA(Pro)  (cytosol)

12. L-Serine:tRNA(Ser) ligase (AMP-forming) (rxn06446), EC 6.1.1.11
   ATP + L-Serine + tRNA(Ser) → PPi + AMP + L-Seryl-tRNA(Ser)  (cytosol)

13. L-Threonine:tRNA(Thr) ligase (AMP-forming) (rxn06447), EC 6.1.1.3
   ATP + L-Threonine + tRNA(Thr) → PPi + AMP + L-Threonyl-tRNA(Thr)  (cytosol)

14. L-Tryptophan -tRNA(Trp) ligase (AMP-forming) (rxn06448), EC 6.1.1.2
   ATP + L-Tryptophan + H+ + tRNA(Trp) → PPi + AMP + L-Tryptophanyl-tRNA(Trp)  (cytosol)

15. L-Valine:tRNAVal ligase (AMP-forming) (rxn06449), EC 6.1.1.9
   ATP + H+ + L-Valine + tRNA(Val) → PPi + AMP + L-Valyl-tRNA(Val)  (cytosol)